Organism: Aegilops tauschii
Source: MapMan bin assignment (PLAZA 5.0)

Genes assigned to this bin (1):
- AET5Gv21086200

MapMan bin: RNA processing > mRNA silencing > miRNA pathway > pri-miRNA recruitment factor (STV1)
Identifier: 16.9.2.3
Parent bin: RNA processing > mRNA silencing > miRNA pathway
